Acetyl-CoA biosynthesis in Gibbsiella quercinecans

Class: Metabolic intermediate biosynthesis. Proteins placed by automatic annotation (unreviewed entries).

Sub-pathway: acetyl-CoA from acetate
Step 1 of 2: acetate kinase (EC 2.7.2.1). Genes: ackA (AWC35_20630, A0A250B5Z9), ackA (AWC35_19700, A0A250B618)
  acetate + ATP = acetyl phosphate + ADP [RHEA:11352]
Step 2 of 2: phosphate acetyltransferase (EC 2.3.1.8). Genes: AWC35_19695 (A0A250B5J0)
  acetyl-CoA + phosphate = acetyl phosphate + CoA [RHEA:19521]
